Organism: Anaeromyces robustus. Proteins placed by automatic annotation (unreviewed entries).

Sub-pathway: IMP from hypoxanthine
Step 1 of 1: hypoxanthine phosphoribosyltransferase (EC 2.4.2.8). Genes: BCR32DRAFT_263713 (A0A1Y1XR92)
  IMP + diphosphate = hypoxanthine + 5-phospho-alpha-D-ribose 1-diphosphate [RHEA:17973]

Pathway: IMP biosynthesis via salvage pathway (purine metabolism) in Anaeromyces robustus.
